Peptide metabolism in Cohnella laeviribosi DSM 21336
Subsystem of AGORA2 Cohnella laeviribosi DSM 21336, a genome-scale metabolic model of Cohnella laeviribosi DSM 21336, version 2.01. It holds 18 reactions and 3 genes.

reaction | equation | compartment | EC | gene rule | PMID
Hydrolysis of L-alanyl-L-aspartate | L-alanyl-L-aspartate + H2O ⇌ L-alanine + L-aspartate | cytosol | 3.4.11.23 | (F560_RS0118780 or F560_RS0114155) or F560_RS0104540 | -
Hydrolysis of L-alanyl-L-glutamine | L-alanyl-L-glutamine + H2O ⇌ L-alanine + L-glutamine | cytosol | 3.4.11.23 | (F560_RS0114155 or F560_RS0118780) or F560_RS0104540 | -
Hydrolysis of L-alanyl-L-glutamate | L-alanyl-L-glutamate + H2O ⇌ L-alanine + L-glutamate | cytosol | 3.4.11.23 | (F560_RS0114155 or F560_RS0118780) or F560_RS0104540 | -
Hydrolysis of L-alanylglycine | L-alanylglycine + H2O ⇌ L-alanine + Glycine | cytosol | 3.4.11.23 | (F560_RS0118780 or F560_RS0114155) or F560_RS0104540 | -
Hydrolysis of L-alanyl-L-histidine | L-alanyl-L-histidine + H2O ⇌ L-alanine + L-histidine | cytosol | 3.4.11.23 | (F560_RS0114155 or F560_RS0118780) or F560_RS0104540 | -
Hydrolysis of L-alanyl-L-leucine | L-alanyl-L-leucine + H2O ⇌ L-alanine + L-leucine | cytosol | 3.4.11.23 | (F560_RS0118780 or F560_RS0114155) or F560_RS0104540 | -
Hydrolysis of L-alanyl-L-threonine | L-alanyl-L-threonine + H2O ⇌ L-alanine + L-threonine | cytosol | 3.4.11.23 | (F560_RS0114155 or F560_RS0118780) or F560_RS0104540 | -
Hydrolysis of L-methionyl-L-alanine | H2O + L-methionyl-L-alanine ⇌ L-alanine + L-methionine | cytosol | 3.4.11.23 | (F560_RS0118780 or F560_RS0114155) or F560_RS0104540 | -
Hydrolysis of Glycyl-L-methionine | Glycyl-L-methionine + H2O ⇌ Glycine + L-methionine | cytosol | 3.4.11.23 | (F560_RS0118780 or F560_RS0114155) or F560_RS0104540 | -
Hydrolysis of Glycyl-L-asparagine | Glycyl-L-asparagine + H2O ⇌ L-asparagine + Glycine | cytosol | 3.4.11.23 | (F560_RS0118780 or F560_RS0114155) or F560_RS0104540 | -
Hydrolysis of Glycyl-L-aspartate | Glycyl-L-aspartate + H2O ⇌ L-aspartate + Glycine | cytosol | 3.4.11.23 | (F560_RS0118780 or F560_RS0114155) or F560_RS0104540 | -
Hydrolysis of Glycyl-L-glutamine | Glycyl-L-glutamine + H2O ⇌ L-glutamine + Glycine | cytosol | 3.4.11.23 | (F560_RS0114155 or F560_RS0118780) or F560_RS0104540 | -
Hydrolysis of Glycyl-L-glutamate | Glycyl-L-glutamate + H2O ⇌ L-glutamate + Glycine | cytosol | 3.4.11.23 | (F560_RS0118780 or F560_RS0114155) or F560_RS0104540 | -
Hydrolysis of Glycylleucine | Glycylleucine + H2O ⇌ Glycine + L-leucine | cytosol | 3.4.11.2 | (F560_RS0118780 or F560_RS0114155) or F560_RS0104540 | -
Hydrolysis of Glycylphenylalanine | Glycylphenylalanine + H2O ⇌ Glycine + L-phenylalanine | cytosol | 3.4.11.2 | (F560_RS0118780 or F560_RS0114155) or F560_RS0104540 | -
Hydrolysis of Prolylglycine | Glycylproline + H2O ⇌ Glycine + L-proline | cytosol | 3.4.13.18 | (F560_RS0118780 or F560_RS0114155) or F560_RS0104540 | -
Hydrolysis of Glycyl-L-tyrosine | Glycyl-L-tyrosine + H2O ⇌ Glycine + L-tyrosine | cytosol | 3.4.11.23 | (F560_RS0118780 or F560_RS0114155) or F560_RS0104540 | -
Gly-Cys aminopeptidase | Gly-Cys + H2O → L-cysteine + Glycine | cytosol | - | (F560_RS0114155 or F560_RS0118780) or F560_RS0104540 | -